# Terpenoid backbone biosynthesis - Modestobacter sp. L9-4
KEGG pathway mom00900
Organism: Modestobacter sp. L9-4 (Prokaryotes > Bacteria > Actinomycetota > Modestobacter)
The steps and any description are KEGG's general ones. This genome's genes are matched to them by orthology.
Only part of this genome's gene assignments is listed here.
Class: Metabolism > Metabolism of terpenoids and polyketides

C5 isoprenoid biosynthesis, non-mevalonate pathway (module M00096, complete in this genome)
Step 1: D-Glyceraldehyde 3-phosphate + Pyruvate <=> 1-Deoxy-D-xylulose 5-phosphate. Pyruvate + D-Glyceraldehyde 3-phosphate <=> 1-Deoxy-D-xylulose 5-phosphate + CO2 (R05636, EC 2.2.1.7). Catalysed by 1-deoxy-D-xylulose-5-phosphate synthase: dxs (KUM42_03090).
Step 2: 1-Deoxy-D-xylulose 5-phosphate => 2-C-Methyl-D-erythritol 4-phosphate. 2-C-Methyl-D-erythritol 4-phosphate + NADP+ <=> 1-Deoxy-D-xylulose 5-phosphate + NADPH + H+ (R05688, EC 1.1.1.267). Catalysed by 1-deoxy-D-xylulose-5-phosphate reductoisomerase: dxr (KUM42_04895).
Step 3: 2-C-Methyl-D-erythritol 4-phosphate => 4-(Cytidine 5'-diphospho)-2-C-methyl-D-erythritol. 2-C-Methyl-D-erythritol 4-phosphate + CTP <=> 4-(Cytidine 5'-diphospho)-2-C-methyl-D-erythritol + Diphosphate (R05633, EC 2.7.7.60). Catalysed by 2-C-methyl-D-erythritol 4-phosphate cytidylyltransferase: ispD (KUM42_13375).
Step 4: 4-(Cytidine 5'-diphospho)-2-C-methyl-D-erythritol => 2-Phospho-4-(cytidine 5'-diphospho)-2-C-methyl-D-erythritol. 4-(Cytidine 5'-diphospho)-2-C-methyl-D-erythritol + ATP <=> 2-Phospho-4-(cytidine 5'-diphospho)-2-C-methyl-D-erythritol + ADP (R05634, EC 2.7.1.148). Catalysed by 4-diphosphocytidyl-2-C-methyl-D-erythritol kinase: KUM42_14070.
Step 5: 2-Phospho-4-(cytidine 5'-diphospho)-2-C-methyl-D-erythritol => 2-C-Methyl-D-erythritol 2,4-cyclodiphosphate. 2-Phospho-4-(cytidine 5'-diphospho)-2-C-methyl-D-erythritol <=> 2-C-Methyl-D-erythritol 2,4-cyclodiphosphate + CMP (R05637, EC 4.6.1.12). Catalysed by 2-C-methyl-D-erythritol 2,4-cyclodiphosphate synthase: ispF (KUM42_13380).
Step 6: 2-C-Methyl-D-erythritol 2,4-cyclodiphosphate => 1-Hydroxy-2-methyl-2-butenyl 4-diphosphate. 2-C-Methyl-D-erythritol 2,4-cyclodiphosphate + 2 Reduced ferredoxin <=> 1-Hydroxy-2-methyl-2-butenyl 4-diphosphate + H2O + 2 Oxidized ferredoxin (R08689, EC 1.17.7.1). Catalysed by (E)-4-hydroxy-3-methylbut-2-enyl-diphosphate synthase: ispG (KUM42_04885). Alternatively: 1-Hydroxy-2-methyl-2-butenyl 4-diphosphate + H2O + Oxidized flavodoxin <=> 2-C-Methyl-D-erythritol 2,4-cyclodiphosphate + Reduced flavodoxin (R10859, EC 1.17.7.3). Catalysed by (E)-4-hydroxy-3-methylbut-2-enyl-diphosphate synthase: ispG.
Step 7: 1-Hydroxy-2-methyl-2-butenyl 4-diphosphate => Isopentenyl diphosphate. Reaction R05884.
Step 8: Isopentenyl diphosphate <=> Dimethylallyl diphosphate (R01123, EC 5.3.3.2). Catalysed by isopentenyl-diphosphate Delta-isomerase: idi (KUM42_16460).

C10-C20 isoprenoid biosynthesis, bacteria (module M00364, complete in this genome)
Step 1: Dimethylallyl diphosphate + Isopentenyl diphosphate => Geranyl diphosphate. Dimethylallyl diphosphate + Isopentenyl diphosphate <=> Diphosphate + Geranyl diphosphate (R01658, EC 2.5.1.1). Catalysed by geranylgeranyl diphosphate synthase, type I: KUM42_18360.
Step 2: Geranyl diphosphate + Isopentenyl diphosphate => trans,trans-Farnesyl diphosphate. Geranyl diphosphate + Isopentenyl diphosphate <=> Diphosphate + trans,trans-Farnesyl diphosphate (R02003, EC 2.5.1.10). Catalysed by geranylgeranyl diphosphate synthase, type I: KUM42_18360.
Step 3: trans,trans-Farnesyl diphosphate + Isopentenyl diphosphate => Geranylgeranyl diphosphate. trans,trans-Farnesyl diphosphate + Isopentenyl diphosphate <=> Diphosphate + Geranylgeranyl diphosphate (R02061, EC 2.5.1.29). Catalysed by geranylgeranyl diphosphate synthase, type I: KUM42_18360.

Modules complete in this genome
  C10-C20 isoprenoid biosynthesis, bacteria (M00364)
  C10-C20 isoprenoid biosynthesis, archaea (M00365)
  C5 isoprenoid biosynthesis, non-mevalonate pathway (M00096)
